Coenzyme metabolism > tetrahydrofolate metabolism > tetrahydrofolate (THF) interconversions > bifunctional 5,10-methylene-THF dehydrogenase and 5,10-methenyl-THF cyclohydrolase
Olea europaea, MapMan bin assignment (PLAZA 5.0)

Identifier: 7.5.7.2
Parent bin: Coenzyme metabolism > tetrahydrofolate metabolism > tetrahydrofolate (THF) interconversions

Genes assigned to this bin (5):
- Oeu014676.1
- Oeu026907.3
- Oeu046694.1
- Oeu056347.1
- Oeu058086.1
